One subsystem of 2572089.3 (emmamglass/PATHGENN), a genome-scale metabolic model of TM7 phylum sp. oral taxon 952: 3 reactions and 3 genes.
The model file names no subsystems; reactions are grouped by the subsystem or pathway that their identifiers have in BiGG, VMH, KEGG or MetaCyc, so a group may be only a fragment of its pathway.
Gene identifiers with a prefix, such as toc:Toce_1429, appear to be sequence matches in KEGG and can belong to other species.

1. Aminomethyltransferase, EC 1.4.4.2, 1.8.1.4, 2.1.2.10
   Glycine + Tetrahydrofolate + NAD <=> NADH + CO2 + NH3 + 5-10-Methylenetetrahydrofolate  (cytosol)
   Genes: toc:Toce_1429

2. Phosphoglycolate Phosphatase, Glyoxysomal, EC 3.1.3.18
   2-Phosphoglycolate + H2O => Glycolate + Phosphate  (cytosol)
   Genes: gbi:PG2T_11870

3. (S)-2-Hydroxy-Acid Oxidase, EC 1.1.3.15
   O2 + Glycolate => H2O2 + Glyoxalate  (cytosol)
   Genes: bcy:Bcer98_1018

Subsystem: Glyoxylate and dicarboxylate metabolism